Organism: Gossypium laxum. Proteins placed by automatic annotation (unreviewed entries).

Member: L-gulonolactone oxidase (EC 1.1.3.8). Genes: Golax_015788 (A0A7J8YV95)
  L-gulono-1,4-lactone + O2 = L-ascorbate + H2O2 + H(+) [RHEA:32363]
Other members. Genes: Golax_015532 (A0A7J8ZYA1), Golax_025982 (A0A7J9B182)

Pathway: L-ascorbate biosynthesis (cofactor biosynthesis) in Gossypium laxum.
